Fatty acid biosynthesis in Hanseniaspora valbyensis NRRL Y-1626

Class: Lipid metabolism. Proteins placed by automatic annotation (unreviewed entries).

Member: very-long-chain (3R)-3-hydroxyacyl-CoA dehydratase (EC 4.2.1.134). Genes: HANVADRAFT_20541 (A0A1B7TKG8)
  a very-long-chain (3R)-3-hydroxyacyl-CoA = a very-long-chain (2E)-enoyl-CoA + H2O [RHEA:45812]
